Organism: Colwellia demingiae. Proteins placed by automatic annotation (unreviewed entries).

Member: 3-hydroxyisobutyrate dehydrogenase (EC 1.1.1.31). Genes: mmsB (ESZ36_11715, A0A5C6QGN6)
  3-hydroxy-2-methylpropanoate + NAD(+) = 2-methyl-3-oxopropanoate + NADH + H(+) [RHEA:17681]

Pathway: L-valine degradation (amino-acid degradation) in Colwellia demingiae.
